Carbohydrate-active enzymes of one genome, by CAZy family (locus or protein name [GenBank protein]).
Glycoside Hydrolases (GH) in 4 proteins; GlycosylTransferases (GT) in 25 proteins; Carbohydrate Esterases (CE) in 1 proteins; Carbohydrate-Binding Modules (CBM) in 1 proteins

GH23
  HW242_01825 [QOR00010.1]
GH23+CBM50
  HW242_01440 [QOQ99934.1]
GH73
  HW242_05595 [QOQ99192.1]
GHnc
  HW242_05785 [QOQ99228.1]
GT2
  HW242_04390 [QOQ98969.1]
  HW242_07420 [QOQ99522.1]
  HW242_04340 [QOQ98960.1]
  HW242_07405 [QOQ99519.1]
  HW242_04385 [QOQ98968.1]
  HW242_07390 [QOQ99516.1]
GT2+GT2
  HW242_07385 [QOQ99515.1]
GT4
  HW242_07340 (PglA) [QOQ99506.1]
  HW242_07350 [QOQ99508.1]
  HW242_07355 [QOQ99509.1]
GT9
  HW242_07425 (WaaF) [QOQ99523.1]
  HW242_07375 (WaaC) [QOQ99513.1]
GT19
  HW242_06840 [QOQ99414.1]
GT28
  HW242_01975 (MurG) [QOR00038.1]
GT30
  HW242_00430 (WaaA) [QOQ99751.1]
GT32
  HW242_07395 [QOQ99517.1]
GT51
  HW242_00055 [QOR00384.1]
  HW242_06230 (PbpC) [QOQ99309.1]
GT66
  HW242_07345 [QOQ99507.1]
GT107+GT107
  HW242_04280 [QOQ98950.1]
GT119
  HW242_01210 [QOQ99889.1]
  HW242_02890 (FtsW) [QOR00181.1]
GTnc
  HW242_04395 [QOQ98970.1]
  HW242_07070 (PseG) [QOQ99457.1]
  HW242_01380 [QOQ99922.1]
CE11
  HW242_04785 [QOQ99043.1]

This is Campylobacter lari 2014D-0218.